AMP biosynthesis via de novo pathway in Candidatus Accumulibacter aalborgensis

Class: Purine metabolism. Proteins placed by automatic annotation (unreviewed entries).

Sub-pathway: AMP from IMP
Step 1 of 2: adenylosuccinate synthase (EC 6.3.4.4). Genes: purA (ACCAA_640044, A0A1A8XVV9)
  IMP + L-aspartate + GTP = N(6)-(1,2-dicarboxyethyl)-AMP + GDP + phosphate + 2 H(+) [RHEA:15753]
Step 2 of 2: adenylosuccinate lyase (EC 4.3.2.2). Genes: purB (ACCAA_310037, A0A1A8XQP2)
  (2S)-2-[5-amino-1-(5-phospho-beta-D-ribosyl)imidazole-4-carboxamido]succinate = 5-amino-1-(5-phospho-beta-D-ribosyl)imidazole-4-carboxamide + fumarate [RHEA:23920]
  N(6)-(1,2-dicarboxyethyl)-AMP = fumarate + AMP [RHEA:16853]
